FMN biosynthesis in Nocardioides seonyuensis

Class: Cofactor biosynthesis. Proteins placed by automatic annotation (unreviewed entries).

Sub-pathway: FMN from riboflavin (ATP route)
Step 1 of 1: riboflavin kinase (EC 2.7.1.26); FAD synthase (EC 2.7.7.2). Genes: EXE58_00680 (A0A4P7IEN3)
  riboflavin + ATP = FMN + ADP + H(+) [RHEA:14357]
  FMN + ATP + H(+) = FAD + diphosphate [RHEA:17237]
